Organism: Hordeum vulgare
Source: MapMan bin assignment (PLAZA 5.0)

Genes assigned to this bin (2):
- Horvu_MOREX_1H01G198200
- Horvu_MOREX_7H01G511200

MapMan bin: Lipid metabolism > glycerolipid biosynthesis > triacylglycerol > acyl-CoA:diacylglycerol acyltransferase activities > acyl-CoA:diacylglycerol acyltransferase (DGAT1)
Identifier: 5.2.3.1.1
Parent bin: Lipid metabolism > glycerolipid biosynthesis > triacylglycerol > acyl-CoA:diacylglycerol acyltransferase activities
